Organism: Tripterygium wilfordii
Source: MapMan bin assignment (PLAZA 5.0)

Subgroup 1 (2):
TWI75G0200, TWI79G1766

Subgroup 2 (2):
TWI12G0736, TWI56G1288

COP1-SPA subcomplex (6):
TWI63G1521, TWI39G0475, TWI36G1526, TWI18G0734, TWI60G0969, TWI15G1098

MapMan bin: Protein homeostasis > ubiquitin-proteasome system > ubiquitin-fold protein conjugation > Cullin-based ubiquitylation complexes > CUL4-DDB1 E3 ubiquitin ligase complexes > substrate adaptor activities
Identifier: 19.2.2.8.3.4
Parent bin: Protein homeostasis > ubiquitin-proteasome system > ubiquitin-fold protein conjugation > Cullin-based ubiquitylation complexes > CUL4-DDB1 E3 ubiquitin ligase complexes
Child terms with annotated genes: Protein homeostasis > ubiquitin-proteasome system > ubiquitin-fold protein conjugation > Cullin-based ubiquitylation complexes > CUL4-DDB1 E3 ubiquitin ligase complexes > substrate adaptor activities > substrate adaptor (ABD1) (2); Protein homeostasis > ubiquitin-proteasome system > ubiquitin-fold protein conjugation > Cullin-based ubiquitylation complexes > CUL4-DDB1 E3 ubiquitin ligase complexes > substrate adaptor activities > substrate adaptor (ASG2) (2); Protein homeostasis > ubiquitin-proteasome system > ubiquitin-fold protein conjugation > Cullin-based ubiquitylation complexes > CUL4-DDB1 E3 ubiquitin ligase complexes > substrate adaptor activities > COP1-SPA substrate adaptor subcomplex (6)
